Pathway: Basal transcription factors - Cololabis saira (Pacific saury)
KEGG pathway csai03022
Organism: Cololabis saira (Pacific saury) (Eukaryotes > Animals > Fishes > other Teleostei)
The steps and any description are KEGG's general ones. This genome's genes are matched to them by orthology.
Class: Genetic Information Processing > Transcription

## Genes
  cdk7 (133451040): cyclin-dependent kinase 7 [K02202; EC 2.7.11.22, 2.7.11.23]
  tbp (133421195): transcription initiation factor TFIID TATA-box-binding protein [K03120]
  tbpl2 (133462135): transcription initiation factor TFIID TATA-box-binding protein [K03120]
  tbpl1 (133464515): transcription initiation factor TFIID TATA-box-binding protein [K03120]
  gtf2a1 (133418346): transcription initiation factor TFIIA large subunit [K03122]
  gtf2a1l (133464087): transcription initiation factor TFIIA large subunit [K03122]
  gtf2a2 (133457207): transcription initiation factor TFIIA small subunit [K03123]
  gtf2b (133452891): transcription initiation factor TFIIB [K03124]
  taf1 (133459661): transcription initiation factor TFIID subunit 1 isoform X1 [K03125; EC 2.3.1.48, 2.7.11.1]
  taf12 (133441076): transcription initiation factor TFIID subunit 12 [K03126]
  taf13 (133457515): transcription initiation factor TFIID subunit 13 [K03127]
  133424380: transcription initiation factor TFIID subunit 2-like isoform X1 [K03128]
  133440843: transcription initiation factor TFIID subunit 2 [K03128]
  133449041: transcription initiation factor TFIID subunit 4-like [K03129]
  133456999: transcription initiation factor TFIID subunit 4-like [K03129]
  taf5 (133445056): transcription initiation factor TFIID subunit 5 [K03130]
  taf5l (133447487): transcription initiation factor TFIID subunit 5 [K03130]
  taf6l (133420196): transcription initiation factor TFIID subunit 6 [K03131]
  taf6 (133459689): transcription initiation factor TFIID subunit 6 [K03131]
  taf7 (133447152): transcription initiation factor TFIID subunit 7 [K03132]
  taf10 (133457348): transcription initiation factor TFIID subunit 10 [K03134]
  taf11 (133456822): transcription initiation factor TFIID subunit 11 [K03135]
  gtf2e1 (133446311): transcription initiation factor TFIIE subunit alpha [K03136]
  gtf2e2 (133424227): transcription initiation factor TFIIE subunit beta [K03137]
  gtf2f1 (133421487): transcription initiation factor TFIIF subunit alpha [K03138]
  133460566: general transcription factor IIF subunit 2-like isoform X1 [K03139; EC 5.6.2.-]
  gtf2h1 (133444134): general transcription factor IIH subunit 1 [K03141]
  gtf2h2 (133451201): general transcription factor IIH subunit 2 [K03142]
  gtf2h3 (133450536): general transcription factor IIH subunit 3 [K03143]
  gtf2h4 (133461210): general transcription factor IIH subunit 4 [K03144]
  ccnh (133450402): cyclin-H [K06634]
  mnat1 (133461995): CDK-activating kinase assembly factor MAT1 [K10842]
  ercc3 (133460580): general transcription and DNA repair factor IIH helicase subunit XPB [K10843; EC 5.6.2.4]
  ercc2 (133441504): general transcription and DNA repair factor IIH helicase subunit XPD [K10844; EC 5.6.2.3]
  gtf2h5 (133464716): general transcription factor IIH subunit 5 [K10845]
  taf9 (133459989): transcription initiation factor TFIID subunit 9 [K14535]
  taf8 (133456234): transcription initiation factor TFIID subunit 8 [K14649]
  taf3 (133443782): transcription initiation factor TFIID subunit 3 [K14650]
